Chorismate biosynthesis in Erythrobacter litoralis HTCC2594

Class: Metabolic intermediate biosynthesis. Proteins placed by automatic annotation (unreviewed entries).

Sub-pathway: chorismate from D-erythrose 4-phosphate and phosphoenolpyruvate
Step 2 of 7: 3-dehydroquinate synthase (EC 4.2.3.4). Genes: aroB (ELI_04965, Q2NB56)
  7-phospho-2-dehydro-3-deoxy-D-arabino-heptonate = 3-dehydroquinate + phosphate [RHEA:21968]
Step 3 of 7: 3-dehydroquinate dehydratase (EC 4.2.1.10). Genes: aroQ (ELI_03110, Q2NC77)
  3-dehydroquinate = 3-dehydroshikimate + H2O [RHEA:21096]
Step 4 of 7: shikimate dehydrogenase (NADP(+)) (EC 1.1.1.25). Genes: aroE (ELI_12990, Q2N6K1)
  shikimate + NADP(+) = 3-dehydroshikimate + NADPH + H(+) [RHEA:17737]
Step 5 of 7: shikimate kinase (EC 2.7.1.71). Genes: aroK (ELI_04970, Q2NB55)
  shikimate + ATP = 3-phosphoshikimate + ADP + H(+) [RHEA:13121]
Step 6 of 7: 3-phosphoshikimate 1-carboxyvinyltransferase (EC 2.5.1.19). Genes: aroA (ELI_07490, Q2N9Q1)
  3-phosphoshikimate + phosphoenolpyruvate = 5-O-(1-carboxyvinyl)-3-phosphoshikimate + phosphate [RHEA:21256]
